Protein translocation > chloroplast > thylakoid membrane Tat translocation system > component cpTatC
Allium sativum, MapMan bin assignment (PLAZA 5.0)

Identifier: 23.1.6.1
Parent bin: Protein translocation > chloroplast > thylakoid membrane Tat translocation system

Genes assigned to this bin (2):
- Asa2G04266
- Asa2G07023
